Glutathione biosynthesis in Jeotgalibaca arthritidis

Class: Sulfur metabolism. Proteins placed by automatic annotation (unreviewed entries).

Sub-pathway: glutathione from L-cysteine and L-glutamate
Step 1 of 2: glutamate--cysteine ligase (EC 6.3.2.2); glutathione synthase (EC 6.3.2.3). Genes: gshAB (G7057_09555, A0A6G7KBK9)
  L-cysteine + L-glutamate + ATP = gamma-L-glutamyl-L-cysteine + ADP + phosphate + H(+) [RHEA:13285]
  gamma-L-glutamyl-L-cysteine + glycine + ATP = glutathione + ADP + phosphate + H(+) [RHEA:13557]
